Path2Models BMID000000141079: Nitrotoluene degradation
Organism: Methanocella paludicola (strain DSM 17711 / JCM 13418 / NBRC 101707 / SANAE)
1 reaction and 10 genes.
The model assigns no subsystems; reactions are grouped by the KEGG pathway of their KEGG reaction, so a group may be only a fragment of its pathway. Arrows are two-way because the pipeline did not curate directions.

reaction | equation | compartment | EC | gene rule | PMID
R08034 | 2,4-Diamino-6-nitrotoluene <-> 2,4-Diamino-6-hydroxylaminotoluene | intracellular | 1.12.7.2, 1.12.99.6, 1.2.7.1, 1.2.7.4, 1.2.99.2, 2.1.1.245 | MCP_RS06360 [MCP_1255] or MCP_RS06365 [MCP_1256] or MCP_RS06370 [MCP_1257] or MCP_RS06375 [MCP_1258] or MCP_RS13250 [MCP_2611] or MCP_RS13255 [MCP_2612] or MCP_RS13260 [MCP_2613] or porB [MCP_2614] or MCP_RS14875 [MCP_2934] or MCP_RS14880 [MCP_2935] | -

Genes: MCP_RS06360, MCP_RS06365, MCP_RS06370, MCP_RS06375, MCP_RS13250, MCP_RS13255, MCP_RS13260, porB, MCP_RS14875, MCP_RS14880